Pathway: Chloroalkane and chloroalkene degradation - Roseomonas mucosa
KEGG pathway rmuc00625
Organism: Roseomonas mucosa (Prokaryotes > Bacteria > Alphaproteobacteria > Roseomonas)
Projected from a reference pathway through KEGG orthologs, so not all of it need apply to this organism.
Only part of this genome's gene assignments is listed here.
Class: Metabolism > Xenobiotics biodegradation and metabolism

[Reactions]
- Chloroacetaldehyde => Chloroacetic acid. Chloroacetaldehyde + NAD+ + H2O <=> Chloroacetic acid + NADH + H+ (R05286, EC 1.2.1.3). Catalysed by aldehyde dehydrogenase (NAD+): FOB66_04205.
- Chloroacetic acid => Glycolate. Chloroacetic acid + H2O <=> Glycolate + Hydrochloric acid (R05287, EC 3.8.1.2, 3.8.1.3). Catalysed by 2-haloacid dehalogenase: FOB66_02395, FOB66_09910, FOB66_21525; haloacetate dehalogenase: FOB66_07155.
- trans-3-Chloro-2-propene-1-ol => trans-3-Chloroallyl aldehyde. trans-3-Chloro-2-propene-1-ol + NAD+ <=> trans-3-Chloroallyl aldehyde + NADH + H+ (R05233, EC 1.1.1.1). Catalysed by S-(hydroxymethyl)glutathione dehydrogenase / alcohol dehydrogenase: FOB66_08410; alcohol dehydrogenase, propanol-preferring: adhP (FOB66_19400).
- trans-3-Chloroallyl aldehyde => trans-3-Chloroacrylic acid. trans-3-Chloroallyl aldehyde + H2O <=> trans-3-Chloroacrylic acid + 2 H+ (R05237, EC 1.2.1.3). Catalysed by aldehyde dehydrogenase (NAD+): FOB66_04205.
- cis-3-Chloro-2-propene-1-ol => cis-3-Chloroallyl aldehyde. cis-3-Chloro-2-propene-1-ol + NAD+ <=> cis-3-Chloroallyl aldehyde + NADH + H+ (R05234, EC 1.1.1.1). Catalysed by S-(hydroxymethyl)glutathione dehydrogenase / alcohol dehydrogenase: FOB66_08410; alcohol dehydrogenase, propanol-preferring: adhP.
- cis-3-Chloroallyl aldehyde => cis-3-Chloroacrylic acid. cis-3-Chloroallyl aldehyde + H2O <=> cis-3-Chloroacrylic acid + 2 H+ (R05238, EC 1.2.1.3). Catalysed by aldehyde dehydrogenase (NAD+): FOB66_04205.
